Poly-(R)-3-hydroxybutanoate biosynthesis in Haloferax elongans ATCC BAA-1513

Class: Biopolymer metabolism. Proteins placed by automatic annotation (unreviewed entries).

Other members. Genes: C453_00110 (M0I0P2)
